Pathway: Pinene, camphor and geraniol degradation - Streptomyces akebiae
KEGG pathway sakb00907
Organism: Streptomyces akebiae (Prokaryotes > Bacteria > Actinomycetota > Streptomyces)
Genes are placed on KEGG's reference pathway by orthology. The organism may not use every step.
Class: Metabolism > Metabolism of terpenoids and polyketides

Reactions:
  3-Hydroxy-3-(4-methylpent-3-en-1-yl)glutaryl-CoA => 7-Methyl-3-oxo-6-octenoyl-CoA. 3-Hydroxy-3-(4-methylpent-3-en-1-yl)glutaryl-CoA <=> 7-Methyl-3-oxo-6-octenoyl-CoA + Acetate (R08090, EC 4.1.3.4). Catalysed by hydroxymethylglutaryl-CoA lyase: K1J60_28040.
  7-Methyl-3-oxo-6-octenoyl-CoA => 5-Methylhex-4-enoyl-CoA. 7-Methyl-3-oxo-6-octenoyl-CoA + CoA <=> 5-Methylhex-4-enoyl-CoA + Acetyl-CoA (R08091, EC 2.3.1.16). Catalysed by acetyl-CoA acyltransferase: K1J60_03710, K1J60_10820, K1J60_31800, K1J60_33590, K1J60_37865.
  (2E)-5-Methylhexa-2,4-dienoyl-CoA => 3-Hydroxy-5-methylhex-4-enoyl-CoA. (2E)-5-Methylhexa-2,4-dienoyl-CoA + H2O <=> 3-Hydroxy-5-methylhex-4-enoyl-CoA (R08093, EC 4.2.1.17). Catalysed by enoyl-CoA hydratase: K1J60_13585; 3-hydroxyacyl-CoA dehydrogenase / enoyl-CoA hydratase / 3-hydroxybutyryl-CoA epimerase: K1J60_05470.
  3-Hydroxy-5-methylhex-4-enoyl-CoA => 5-Methyl-3-oxo-4-hexenoyl-CoA. 3-Hydroxy-5-methylhex-4-enoyl-CoA + NAD+ <=> 5-Methyl-3-oxo-4-hexenoyl-CoA + NADH + H+ (R08094, EC 1.1.1.35). Catalysed by 3-hydroxyacyl-CoA dehydrogenase / enoyl-CoA hydratase / 3-hydroxybutyryl-CoA epimerase: K1J60_05470.
  5-Methyl-3-oxo-4-hexenoyl-CoA => 3-Methylcrotonyl-CoA. 5-Methyl-3-oxo-4-hexenoyl-CoA + CoA <=> 3-Methylcrotonyl-CoA + Acetyl-CoA (R08095, EC 2.3.1.16). Catalysed by acetyl-CoA acyltransferase: K1J60_03710, K1J60_10820, K1J60_31800, K1J60_33590, K1J60_37865.
  cis-2-Methyl-5-isopropylhexa-2,5-dienoyl-CoA => 3-Hydroxy-2,6-dimethyl-5-methylene-heptanoyl-CoA. cis-2-Methyl-5-isopropylhexa-2,5-dienoyl-CoA + H2O <=> 3-Hydroxy-2,6-dimethyl-5-methylene-heptanoyl-CoA (R06411, EC 4.2.1.17). Catalysed by enoyl-CoA hydratase: K1J60_13585; 3-hydroxyacyl-CoA dehydrogenase / enoyl-CoA hydratase / 3-hydroxybutyryl-CoA epimerase: K1J60_05470.
  trans-2-Methyl-5-isopropylhexa-2,5-dienoyl-CoA => 3-Hydroxy-2,6-dimethyl-5-methylene-heptanoyl-CoA. trans-2-Methyl-5-isopropylhexa-2,5-dienoyl-CoA + H2O <=> 3-Hydroxy-2,6-dimethyl-5-methylene-heptanoyl-CoA (R06412, EC 4.2.1.17). Catalysed by enoyl-CoA hydratase: K1J60_13585; 3-hydroxyacyl-CoA dehydrogenase / enoyl-CoA hydratase / 3-hydroxybutyryl-CoA epimerase: K1J60_05470.
  Links (R)-(+)-Citronellal and Citronellate. (R)-(+)-Citronellal + NAD+ + H2O <=> Citronellate + NADH + H+ (R08087, EC 1.2.1.-). Catalysed by citronellol/citronellal dehydrogenase: K1J60_42445.
  Links (S)-(-)-Citronellal and Citronellate. (S)-(-)-Citronellal + NAD+ + H2O <=> Citronellate + NADH + H+ (R08096, EC 1.2.1.-). Catalysed by citronellol/citronellal dehydrogenase: K1J60_42445.
  Links beta-Citronellol and (R)-(+)-Citronellal. beta-Citronellol + NAD+ <=> (R)-(+)-Citronellal + NADH + H+ (R10125, EC 1.1.1.-). Catalysed by citronellol/citronellal dehydrogenase: K1J60_42445.
  Links (-)-Citronellol and (S)-(-)-Citronellal. (-)-Citronellol + NAD+ <=> (S)-(-)-Citronellal + NADH + H+ (R10126, EC 1.1.1.-). Catalysed by citronellol/citronellal dehydrogenase: K1J60_42445.
